Organism: Homo sapiens

Components:
F13A1 (Coagulation factor XIII A chain, UniProt P00488)
CLEC3B (Tetranectin, UniProt P05452)
ALOX15 (Polyunsaturated fatty acid lipoxygenase ALOX15, UniProt P16050)
CASP1 (Caspase-1, UniProt P29466)
MARCKS (Myristoylated alanine-rich C-kinase substrate, UniProt P29966)
MMP12 (Macrophage metalloelastase, UniProt P39900)
CARD16 (Caspase recruitment domain-containing protein 16, UniProt Q5EG05)
MBNL2 (Muscleblind-like protein 2, UniProt Q5VZF2)
CASP12 (Inactive caspase-12, UniProt Q6UXS9)
ABCA12 (Glucosylceramide transporter ABCA12, UniProt Q86UK0)
PLIN2 (Perilipin-2, UniProt Q99541)
COXFA4L3 (Cytochrome c oxidase associated subunit FA4L3, UniProt Q9C002)
MBNL1 (Muscleblind-like protein 1, UniProt Q9NR56)
DUOX1 (Dual oxidase 1, UniProt Q9NRD9)
MBNL3 (Muscleblind-like protein 3, UniProt Q9NUK0)

hu.MAP: huMAP3_14855.1
Evidence: machine learning method evidence used in automatic assertion (ECO:0008004)

Complex: Predicted complex ABCA12-ALOX15-CARD16-CASP1 and others
Complex Portal accession: CPX-23785